ketogenesis in Microchloropsis gaditana
Subsystem of 16bestgem Nannochloropsis gaditana, a genome-scale metabolic model of Microchloropsis gaditana. It holds 4 reactions and 23 genes.

- NAD+ + (R)-3-hydroxybutanoate ⇌ acetoacetate + NADH + H+ in the cytosol. 3-hydroxybutyrate dehydrogenase, encoded by (Naga_100002g151 and Naga_100641g4 and Naga_100002g152) or (Naga_100001g46 and Naga_100001g45 and Naga_100001g51) or (Naga_100002g152) or (Naga_100039g20) or (Naga_100002g151) or (Naga_100073g11).
- 2 acetyl-CoA ⇌ acetoacetyl-CoA + CoA in the cytosol. 3-ketoacyl- thiolase peroxisomal, encoded by (Naga_102524g1) or (Naga_100466g3) or (Naga_100746g2) or (Naga_100076g17) or (Naga_100042g8) or (Naga_100017g80 and Naga_100569g6) or (Naga_100019g10) or (Naga_100011g23).
- acetoacetyl-CoA + H2O + acetyl-CoA ⇌ H+ + CoA + (S)-3-hydroxy-3-methylglutaryl-CoA in the cytosol. (S)-3-Hydroxy-3-methylglutaryl-CoA acetoacetyl-CoA-lyase, encoded by (Naga_100018g56) or (Naga_100393g3) or (Naga_100012g19 and Naga_100012g20).
- (S)-3-hydroxy-3-methylglutaryl-CoA → acetoacetate + acetyl-CoA in the cytosol. (S)-3-Hydroxy-3-methylglutaryl-CoA acetoacetate-lyase, encoded by (Naga_100051g11) or (Naga_100002g74).

Genes: Naga_100002g151, Naga_100641g4, Naga_100002g152, Naga_100001g46, Naga_100001g45, Naga_100001g51, Naga_100039g20, Naga_100073g11, Naga_102524g1, Naga_100466g3, Naga_100746g2, Naga_100076g17, Naga_100042g8, Naga_100017g80, Naga_100569g6, Naga_100019g10, Naga_100011g23, Naga_100051g11, Naga_100002g74, Naga_100018g56, Naga_100393g3, Naga_100012g19, Naga_100012g20